2-deoxy-D-ribose 1-phosphate degradation in Botrytis cinerea B05.10

Class: Carbohydrate degradation. Proteins placed by automatic annotation (unreviewed entries).

Sub-pathway: D-glyceraldehyde 3-phosphate and acetaldehyde from 2-deoxy-alpha-D-ribose 1-phosphate
Step 2 of 2: deoxyribose-phosphate aldolase (EC 4.1.2.4). Genes: BCIN_08g05350 (A0A384JQP8)
  2-deoxy-D-ribose 5-phosphate = D-glyceraldehyde 3-phosphate + acetaldehyde [RHEA:12821]
